Oxidoreductases: acting on superoxide as acceptor (EC 1.15) in the metabolic network rhea_LACLA of Lactococcus lactis subsp. lactis (strain IL1403) (Streptococcus lactis)

- superoxide dismutase: 2 superoxide + 2 H(+) <=> H2O2 + O2 [generic compartment 1]. Genes: L12227. EC 1.15.1.1
